Organism: Petunia axillaris
Source: MapMan bin assignment (PLAZA 5.0)

Genes assigned to this bin (3):
- Peaxi162Scf00094g00087
- Peaxi162Scf00330g00810
- Peaxi162Scf00771g00314

MapMan bin: Photosynthesis > calvin cycle > ribulose-1,5-bisphosphat carboxylase/oxygenase (RuBisCo) activity > RuBisCo regulation > ATP-dependent activase (RCA)
Identifier: 1.2.1.3.2
Parent bin: Photosynthesis > calvin cycle > ribulose-1,5-bisphosphat carboxylase/oxygenase (RuBisCo) activity > RuBisCo regulation
